AGORA2 Pantoea agglomerans 3: Heme synthesis
Organism: Pantoea agglomerans 3
9 reactions and 9 genes.
Reactions are grouped by the subsystem they have in other AGORA2 strains.

1. Ferrochelatase, Cytosol (FCLTc)
   Fe2+ + Protoporphyrin → 2 H+ + Protoheme  (cytoplasm)
   Genes: Pantoea_agglomerans_3__.RAST.CDS.2119 or Pantoea_agglomerans_3__.RAST.CDS.4127

2. Heme O synthase (HEMEOS), EC 2.5.1.-
   Farnesyl diphosphate + H2O + Protoheme → Heme O + Diphosphate  (cytoplasm)
   Genes: Pantoea_agglomerans_3__.RAST.CDS.2171

3. glutamate-1-semialdehyde aminotransferase (G1SAT), EC 5.4.3.8
   L-Glutamate 1-semialdehyde ⇌ 5-Amino-4-oxopentanoate  (cytoplasm)
   Genes: Pantoea_agglomerans_3__.RAST.CDS.2347

4. Porphobilinogen Synthase (PPBNGS), EC 4.2.1.24
   2 5-Amino-4-oxopentanoate → 2 H2O + H+ + Porphobilinogen  (cytoplasm)
   Genes: Pantoea_agglomerans_3__.RAST.CDS.3269

5. Hydroxymethylbilane Synthase (HMBS), EC 2.5.1.61, 4.3.1.8
   H2O + 4 Porphobilinogen → Hydroxymethylbilane + 4 Ammonium  (cytoplasm)
   Genes: Pantoea_agglomerans_3__.RAST.CDS.2893

6. Uroporphyrinogen-Iii Synthase (UPP3S), EC 4.2.1.75
   Hydroxymethylbilane → H2O + Uroporphyrinogen III  (cytoplasm)
   Genes: Pantoea_agglomerans_3__.RAST.CDS.2894

7. Uroporphyrinogen Decarboxylase (Uroporphyrinogen Iii) (UPPDC1), EC 4.1.1.37
   4 H+ + Uroporphyrinogen III → 4 CO2 + Coproporphyrinogen III  (cytoplasm)
   Genes: Pantoea_agglomerans_3__.RAST.CDS.2829

8. Coproporphyrinogen Oxidase (O2 Required) (CPPPGO), EC 1.3.3.3
   Coproporphyrinogen III + 2 H+ + O2 → 2 CO2 + 2 H2O + Protoporphyrinogen IX  (cytoplasm)
   Genes: Pantoea_agglomerans_3__.RAST.CDS.310

9. uroporphyrinogen decarboxylase (uroporphyrinogen I) (UPPDC2b), EC 4.1.1.37
   UroporphyrinogenI + 4 H+ → 4 CO2 + Coproporphyrinogen I  (cytoplasm)
   Genes: Pantoea_agglomerans_3__.RAST.CDS.2829

Genes: Pantoea_agglomerans_3__.RAST.CDS.310, Pantoea_agglomerans_3__.RAST.CDS.2119, Pantoea_agglomerans_3__.RAST.CDS.4127, Pantoea_agglomerans_3__.RAST.CDS.2347, Pantoea_agglomerans_3__.RAST.CDS.2171, Pantoea_agglomerans_3__.RAST.CDS.2893, Pantoea_agglomerans_3__.RAST.CDS.3269, Pantoea_agglomerans_3__.RAST.CDS.2894, Pantoea_agglomerans_3__.RAST.CDS.2829